MapMan bin: Lipid metabolism > fatty acid biosynthesis > plastidial fatty acid synthase (ptFAS) system > elongation of exogenous fatty acid chains
Species: Actinidia chinensis
Database: MapMan bin assignment (PLAZA 5.0)
Identifier: 5.1.4.6
Parent bin: Lipid metabolism > fatty acid biosynthesis > plastidial fatty acid synthase (ptFAS) system
Child terms with annotated genes: Lipid metabolism > fatty acid biosynthesis > plastidial fatty acid synthase (ptFAS) system > elongation of exogenous fatty acid chains > medium-chain acyl-ACP synthetase (2)

Lipid metabolism > fatty acid biosynthesis > plastidial fatty acid synthase (ptFAS) system > elongation of exogenous fatty acid chains > medium-chain acyl-ACP synthetase (2):
- Actinidia20854
- Actinidia35826
